# Carbohydrate metabolism > starch metabolism

Organism: Triticum aestivum
Source: MapMan bin assignment (PLAZA 5.0)

Carbohydrate metabolism > starch metabolism > granule initiation (11):
LOC123115021, LOC123095719, LOC123090713, LOC123068992, LOC123060451, LOC123077521, LOC123180704, LOC123127278, TraesCS4A03G0729600, LOC123040768, LOC123144323

Carbohydrate metabolism > starch metabolism > biosynthesis (68):
- LOC100037521 (soluble starch synthase 2-3, chloroplastic/amyloplastic)
- LOC100037526 (granule-bound starch synthase 1, chloroplastic/amyloplastic)
- LOC100037637 (glucose-1-phosphate adenylyltransferase large subunit, chloroplastic/amyloplastic-like)
- LOC100136992 (starch synthase 3, chloroplastic/amyloplastic)
- LOC100136993 (soluble starch synthase 2-2, chloroplastic/amyloplastic)
- LOC100137008 (soluble starch synthase 2-1, chloroplastic/amyloplastic)
- LOC101290591 (1,4-alpha-glucan-branching enzyme 3, chloroplastic/amyloplastic)
- LOC101290630 (isoamylase 2, chloroplastic)
- LOC123043677 (soluble starch synthase 2-1, chloroplastic/amyloplastic)
- LOC123045387 (1,4-alpha-glucan-branching enzyme 2, chloroplastic/amyloplastic)
- LOC123045551 (1,4-alpha-glucan-branching enzyme 2, chloroplastic/amyloplastic)
- LOC123053226 (1,4-alpha-glucan-branching enzyme 2, chloroplastic/amyloplastic)
- LOC123053932 (granule-bound starch synthase 1b, chloroplastic/amyloplastic)
- LOC123054641 (starch synthase 3, chloroplastic/amyloplastic)
- LOC123054669 (isoamylase 2, chloroplastic)
- LOC123104030 (glucose-6-phosphate isomerase 1, chloroplastic)
- LOC123105627 (glucose-1-phosphate adenylyltransferase large subunit-like)
- LOC123111653 (glucose-1-phosphate adenylyltransferase small subunit 1, chloroplastic/amyloplastic)
- LOC123112261 (glucose-6-phosphate isomerase 1, chloroplastic)
- LOC123119061 (soluble starch synthase 2-1, chloroplastic/amyloplastic)
- LOC123121778 (glucose-6-phosphate isomerase 1, chloroplastic)
- LOC123123446 (glucose-1-phosphate adenylyltransferase large subunit-like)
- LOC123128383 (soluble starch synthase 2-2, chloroplastic/amyloplastic)
- LOC123131609 (isoamylase 2, chloroplastic)
- LOC123132126 (protein PTST, chloroplastic)
- LOC123136145 (protein PTST, chloroplastic)
- LOC123141968 (probable starch synthase 4, chloroplastic/amyloplastic)
- LOC123143668 (protein PTST, chloroplastic)
- LOC123145499 (soluble starch synthase 2-2, chloroplastic/amyloplastic)
- LOC123148007 (starch synthase 1, chloroplastic/amyloplastic-like)
- LOC123148228 (glucose-1-phosphate adenylyltransferase large subunit, chloroplastic/amyloplastic-like)
- LOC123149769 (1,4-alpha-glucan-branching enzyme, chloroplastic/amyloplastic)
- LOC123151415 (isoamylase 1, chloroplastic)
- LOC123154570 (glucose-1-phosphate adenylyltransferase small subunit, chloroplastic/amyloplastic)
- LOC123159571 (soluble starch synthase 2-3, chloroplastic/amyloplastic)
- LOC123161565 (1,4-alpha-glucan-branching enzyme, chloroplastic/amyloplastic)
- LOC123162636 (1,4-alpha-glucan-branching enzyme 3, chloroplastic/amyloplastic)
- LOC123163063 (starch synthase 1, chloroplastic/amyloplastic-like)
- LOC123164076 (glucose-1-phosphate adenylyltransferase small subunit, chloroplastic/amyloplastic-like)
- LOC123164512 (isoamylase 1, chloroplastic)
- LOC123168481 (1,4-alpha-glucan-branching enzyme, chloroplastic/amyloplastic)
- LOC123169852 (1,4-alpha-glucan-branching enzyme 3, chloroplastic/amyloplastic)
- LOC123180520 (starch synthase 3, chloroplastic/amyloplastic)
- LOC123182767 (probable starch synthase 4, chloroplastic/amyloplastic)
- LOC123183253 (glucose-1-phosphate adenylyltransferase large subunit, chloroplastic/amyloplastic)
- LOC123189301 (1,4-alpha-glucan-branching enzyme 2, chloroplastic/amyloplastic)
- LOC123189823 (granule-bound starch synthase 1b, chloroplastic/amyloplastic)
- LOC123190488 (starch synthase 3, chloroplastic/amyloplastic)
- LOC123191353 (starch synthase 3, chloroplastic/amyloplastic)
- LOC542831 (starch synthase 1, chloroplastic/amyloplastic-like)
- LOC542837 (granule-bound starch synthase 1b, chloroplastic/amyloplastic)
- LOC542856 (starch synthase 3, chloroplastic/amyloplastic)
- LOC542884 (isoamylase)
- LOC542986 (soluble starch synthase 2-3, chloroplastic/amyloplastic)
- LOC543061 (probable starch synthase 4, chloroplastic/amyloplastic)
- LOC543168 (glucose-1-phosphate adenylyltransferase small subunit 1, chloroplastic/amyloplastic)
- LOC543278 (glucose-1-phosphate adenylyltransferase large subunit-like)
- LOC543299 (glucose-1-phosphate adenylyltransferase small subunit, chloroplastic/amyloplastic)
- LOC543395 (granule-bound starch synthase 1, chloroplastic/amyloplastic-like)
- LOC543419 (1,4-alpha-glucan-branching enzyme 2, chloroplastic/amyloplastic)
- LOC543484 (granule-bound starch synthase 1, chloroplastic/amyloplastic-like)
- LOC780587 (1,4-alpha-glucan-branching enzyme 2, chloroplastic/amyloplastic)
- sbe1
- Sbe1
- TraesCS7A03G1335200
- TraesCS7B03G1269000
- TraesCS7B03G1269100
- TraesCS7D03G1261300

Carbohydrate metabolism > starch metabolism > degradation (102):
- LOC100873127 (isoamylase 3, chloroplastic)
- LOC123128167 (beta-amylase 3, chloroplastic)
- LOC123099076 (phosphoglucan phosphatase DSP4, amyloplastic)
- LOC780606 (4-alpha-glucanotransferase DPE1, chloroplastic/amyloplastic)
- LOC123054404 (maltose excess protein 1-like, chloroplastic)
- LOC123148260 (alpha-amylase type A isozyme-like)
- LOC123138358 (alpha-amylase type B isozyme)
- LOC123076930 (plastidic glucose transporter 4)
- LOC123148258 (alpha-amylase type A isozyme)
- LOC123121732 (alpha-amylase isozyme 3A)
- LOC123117387 (alpha-amylase AMY3-like)
- LOC123138356 (alpha-amylase type B isozyme)
- LOC123164937 (alpha-amylase type A isozyme)
- LOC123062617 (alpha-glucan phosphorylase, H isozyme-like)
- LOC123044970 (beta-amylase 1, chloroplastic)
- LOC123148250 (alpha-amylase type A isozyme)
- LOC123098985 (beta-amylase 2, chloroplastic)
- LOC123120366 (phosphoglucan phosphatase LSF2, chloroplastic)
- LOC123053198 (probable alpha-amylase 2)
- LOC123188374 (beta-amylase)
- LOC542875 (pullulanase 1, chloroplastic)
- LOC123125923 (alpha-amylase AMY3-like)
- LOC542862 (alpha-glucan phosphorylase, H isozyme-like)
- TraesCS4A03G1111500
- TraesCS5A03G1174100
- LOC123112201 (alpha-amylase isozyme 3A)
- LOC123159617 (alpha-glucan water dikinase, chloroplastic)
- LOC123145711 (alpha-amylase type B isozyme)
- LOC123046547 (maltose excess protein 1-like, chloroplastic)
- LOC123044617 (beta-amylase)
- LOC123106032 (phosphoglucan phosphatase DSP4, amyloplastic)
- LOC123044614 (beta-amylase Tri a 17-like)
- LOC123059915 (plastidic glucose transporter 4)
- LOC123145712 (alpha-amylase type B isozyme)
- LOC123138357 (alpha-amylase type B isozyme)
- LOC123063719 (alpha-glucan water dikinase, chloroplastic)
- LOC123150853 (alpha-glucan water dikinase, chloroplastic)
- LOC123105579 (alpha-amylase AMY3)
- TraesCS2A03G0460500
- LOC123117386 (alpha-amylase AMY3-like)
- LOC123061722 (alpha-amylase 3, chloroplastic)
- LOC123052006 (4-alpha-glucanotransferase DPE1, chloroplastic/amyloplastic)
- LOC123159734 (alpha-amylase type A isozyme)
- LOC543329 (beta-amylase)
- LOC123166016 (pullulanase 1, chloroplastic)
- LOC123051688 (4-alpha-glucanotransferase DPE2)
- LOC123111368 (phosphoglucan phosphatase LSF2, chloroplastic)
- LOC123190276 (maltose excess protein 1-like, chloroplastic)
- LOC123103172 (phosphoglucan phosphatase LSF2, chloroplastic)
- LOC123183342 (phosphoglucan phosphatase LSF1, chloroplastic)
- LOC123089225 (alpha-amylase isozyme 3D)
- LOC123044125 (4-alpha-glucanotransferase DPE1, chloroplastic/amyloplastic)
- LOC123189113 (probable alpha-amylase 2)
- LOC123181646 (beta-amylase 3, chloroplastic)
- LOC123079774 (alpha-glucan phosphorylase, H isozyme-like)
- LOC123105082 (alpha-1,4 glucan phosphorylase L isozyme, chloroplastic/amyloplastic)
- TraesCS4D03G0758000
- LOC123071431 (alpha-glucan phosphorylase, H isozyme-like)
- TraesCS4A03G0772000
- LOC123138462 (alpha-amylase type B isozyme)
- LOC123122890 (alpha-1,4 glucan phosphorylase L isozyme, chloroplastic/amyloplastic)
- LOC123169971 (phosphoglucan, water dikinase, chloroplastic)
- LOC123093303 (alpha-amylase isozyme 3D-like)
- LOC542896 (beta-amylase)
- LOC123093856 (phosphoglucan phosphatase DSP4, amyloplastic)
- LOC123094045 (beta-amylase)
- LOC123128588 (alpha-amylase type B isozyme)
- LOC123079772 (alpha-glucan phosphorylase, H isozyme-like)
- LOC123045358 (probable alpha-amylase 2)
- LOC123145597 (alpha-amylase type B isozyme)
- LOC123078800 (alpha-amylase 3, chloroplastic)
- LOC123182695 (alpha-glucan water dikinase, chloroplastic)
- LOC123100294 (alpha-amylase isozyme 3D-like)
- LOC123103965 (alpha-amylase isozyme 3A)
- LOC123104041 (isoamylase 3, chloroplastic)
- LOC123138460 (alpha-amylase type B isozyme)
- LOC123090510 (beta-amylase 2, chloroplastic)
- LOC123159470 (alpha-amylase type A isozyme)
- LOC100682431 (alpha-glucan water dikinase, chloroplastic)
- LOC543116 (alpha-1,4 glucan phosphorylase L isozyme, chloroplastic/amyloplastic)
- LOC123112270 (isoamylase 3, chloroplastic)
- LOC123187605 (4-alpha-glucanotransferase DPE2)
- LOC543318 (beta-amylase Tri a 17-like)
- LOC123071433 (alpha-glucan phosphorylase, H isozyme-like)
- LOC123161370 (alpha-amylase type A isozyme-like)
- LOC123052101 (beta-amylase 3, chloroplastic)
- LOC123165490 (alpha-amylase type A isozyme)
- LOC123093631 (uncharacterized LOC123093631)
- LOC123070353 (alpha-amylase 3, chloroplastic)
- LOC123167613 (alpha-amylase type A isozyme-like)
- LOC123070392 (phosphoglucan phosphatase LSF1, chloroplastic)
- LOC123128589 (alpha-amylase type B isozyme)
- LOC123149230 (phosphoglucan phosphatase LSF1, chloroplastic)
- LOC123043822 (4-alpha-glucanotransferase DPE2)
- LOC123068385 (plastidic glucose transporter 4)
- LOC123141038 (alpha-glucan water dikinase, chloroplastic)
- LOC123128473 (alpha-amylase type B isozyme)
- LOC123147471 (phosphoglucan, water dikinase, chloroplastic)
- LOC123093753 (beta-amylase 2, chloroplastic)
- LOC123095580 (beta-amylase 2, chloroplastic)
- LOC123159322 (pullulanase 1, chloroplastic)
- LOC123105923 (beta-amylase 2, chloroplastic)

Identifier: 3.2
Parent bin: Carbohydrate metabolism
Child terms with annotated genes: Carbohydrate metabolism > starch metabolism > granule initiation (11); Carbohydrate metabolism > starch metabolism > biosynthesis (68); Carbohydrate metabolism > starch metabolism > degradation (102)
